One subsystem of EMBL GEMs Parageobacillus toebii NBRC 107807, a genome-scale metabolic model of Parageobacillus toebii NBRC 107807: 93 reactions and 35 genes.
The model file names no subsystems; reactions are grouped by the subsystem or pathway that their identifiers have in BiGG, VMH, KEGG or MetaCyc, so a group may be only a fragment of its pathway.

reaction | equation | compartment | EC | gene rule | PMID
1,2 diacylglycerol transport via flipping (periplasm to cytoplasm, n-C14:1) | 1,2-Diacyl-sn-glycerol (ditetradec-7-enoyl, n-C14:1) [periplasm] -> 1,2-Diacyl-sn-glycerol (ditetradec-7-enoyl, n-C14:1) [cytosol] | several | - | - | -
1,2 diacylglycerol transport via flipping (periplasm to cytoplasm, n-C18:0) | 1,2-Diacyl-sn-glycerol (dioctadecanoyl, n-C18:0) [periplasm] -> 1,2-Diacyl-sn-glycerol (dioctadecanoyl, n-C18:0) [cytosol] | several | - | - | -
2-Acyl-sn-glycero-3-phosphoethanolamine (n-C12:0) transporter via facilitated diffusion (periplasm) | 2-Acyl-sn-glycero-3-phosphoethanolamine (n-C12:0) [periplasm] -> 2-Acyl-sn-glycero-3-phosphoethanolamine (n-C12:0) [cytosol] | several | - | - | -
2-Acyl-sn-glycero-3-phosphoethanolamine (n-C14:0) transporter via facilitated diffusion (periplasm) | 2-Acyl-sn-glycero-3-phosphoethanolamine (n-C14:0) [periplasm] -> 2-Acyl-sn-glycero-3-phosphoethanolamine (n-C14:0) [cytosol] | several | - | - | -
2-Acyl-sn-glycero-3-phosphoethanolamine (n-C14:1) transporter via facilitated diffusion (periplasm) | 2-Acyl-sn-glycero-3-phosphoethanolamine (n-C14:1) [periplasm] -> 2-Acyl-sn-glycero-3-phosphoethanolamine (n-C14:1) [cytosol] | several | - | - | -
2-Acyl-sn-glycero-3-phosphoethanolamine (n-C16:0) transporter via facilitated diffusion (periplasm) | 2-Acyl-sn-glycero-3-phosphoethanolamine (n-C16:0) [periplasm] -> 2-Acyl-sn-glycero-3-phosphoethanolamine (n-C16:0) [cytosol] | several | - | - | -
2-Acyl-sn-glycero-3-phosphoethanolamine (n-C18:0) transporter via facilitated diffusion (periplasm) | 2-Acyl-sn-glycero-3-phosphoethanolamine (n-C18:0) [periplasm] -> 2-Acyl-sn-glycero-3-phosphoethanolamine (n-C18:0) [cytosol] | several | - | - | -
2-Acyl-sn-glycero-3-phosphoethanolamine (n-C18:1) transporter via facilitated diffusion (periplasm) | 2-Acyl-sn-glycero-3-phosphoethanolamine (n-C18:1) [periplasm] -> 2-Acyl-sn-glycero-3-phosphoethanolamine (n-C18:1) [cytosol] | several | - | - | -
2DHGLCNkt tpp | H+ [periplasm] + 2-Dehydro-D-gluconate [periplasm] -> H+ [cytosol] + 2-Dehydro-D-gluconate [cytosol] | several | - | - | -
3,4DHBZ1t LPAREN pp RPAREN | H+ [periplasm] + 3,4-Dihydroxybenzoate [periplasm] <-> H+ [cytosol] + 3,4-Dihydroxybenzoate [cytosol] | several | - | - | -
4-hydroxybenzoaldehyde transport in via proton symport  (periplasm) | H+ [periplasm] + 4-Hydroxybenzaldehyde [periplasm] -> H+ [cytosol] + 4-Hydroxybenzaldehyde [cytosol] | several | - | - | -
4 hydroxyphenylacetate transport in via proton symport periplasm | H+ [periplasm] + 4-Hydroxyphenylacetate [periplasm] -> H+ [cytosol] + 4-Hydroxyphenylacetate [cytosol] | several | - | JTI59_RS13745 [WP_015863507_1] or WP_062755216.1 | -
5-Dehydro-D-gluconate transport via proton symport, reversible (periplasm) | 5-Dehydro-D-gluconate [periplasm] + H+ [periplasm] <-> 5-Dehydro-D-gluconate [cytosol] + H+ [cytosol] | several | - | - | -
N-acetylmuramate transport via PEP:Pyr PTS (periplasm) | Phosphoenolpyruvate [cytosol] + N-Acetylmuramate [periplasm] -> N-acetylmuramate 6-phosphate [cytosol] + Pyruvate [cytosol] | several | - | - | -
Pyruvate reversible transport via proton symport (periplasm) | H+ [periplasm] + Pyruvate [periplasm] <-> H+ [cytosol] + Pyruvate [cytosol] | several | - | - | -
Acetate reversible transport via proton symport (periplasm) | Acetate [periplasm] + H+ [periplasm] <-> Acetate [cytosol] + H+ [cytosol] | several | - | - | -
Adenosine transport in via proton symport (periplasm) | Adenosine [periplasm] + H+ [periplasm] <-> Adenosine [cytosol] + H+ [cytosol] | several | - | - | -
Aspartate transport via proton symport (2 H) (periplasm) | L-Aspartate [periplasm] + 2 H+ [periplasm] -> L-Aspartate [cytosol] + 2 H+ [cytosol] | several | - | WP_062756325.1 | -
L-aspartate transport in via proton symport (periplasm) | L-Aspartate [periplasm] + H+ [periplasm] -> L-Aspartate [cytosol] + H+ [cytosol] | several | - | gltP [WP_062752980_1] | -
Butanol transport via proton symport (periplasm) | H+ [periplasm] + Butanol [periplasm] <-> H+ [cytosol] + Butanol [cytosol] | several | - | - | -
Butyrate transport via proton symport, reversible (periplasm) | Butyrate (n-C4:0) [periplasm] + H+ [periplasm] <-> Butyrate (n-C4:0) [cytosol] + H+ [cytosol] | several | - | - | -
Benzoate transport in via proton symport (periplasm) | H+ [periplasm] + Benzoate [periplasm] -> H+ [cytosol] + Benzoate [cytosol] | several | - | WP_062755205.1 | -
Catechol transport via diffusion   periplasm | Catechol [periplasm] <-> Catechol [cytosol] | several | - | - | -
CO2 transporter via diffusion (periplasm) | CO2 [periplasm] <-> CO2 [cytosol] | several | - | none (spontaneous) | -
L-cysteine export via ABC system (cytoplasm to periplasm) | ATP [cytosol] + L-Cysteine [cytosol] + H2O [cytosol] -> ADP [cytosol] + H+ [cytosol] + Phosphate [cytosol] + L-Cysteine [periplasm] | several | 3.6.3.21 | WP_062754081.1 and WP_062754084.1 | -
Deoxyadenosine transport in via proton symport (periplasm) | Deoxyadenosine [periplasm] + H+ [periplasm] -> Deoxyadenosine [cytosol] + H+ [cytosol] | several | - | - | -
D-alanine transport in via proton symport (periplasm) | D-Alanine [periplasm] + H+ [periplasm] -> D-Alanine [cytosol] + H+ [cytosol] | several | - | WP_062754360.1 | -
D-arabinose transport via proton antiport (periplasm) | H+ [periplasm] + D Arabinose [cytosol] -> H+ [cytosol] + D Arabinose [periplasm] | several | - | WP_062752678.1 | -
Deoxycytidine transport in via proton symport (periplasm) | Deoxycytidine [periplasm] + H+ [periplasm] -> Deoxycytidine [cytosol] + H+ [cytosol] | several | - | - | -
Deoxyguanosine transport in via proton symport (periplasm) | Deoxyguanosine [periplasm] + H+ [periplasm] -> Deoxyguanosine [cytosol] + H+ [cytosol] | several | - | - | -
Ethanol reversible transport via diffusion (periplasm) | Ethanol [periplasm] <-> Ethanol [cytosol] | several | - | none (spontaneous) | -
Fatty-acid--CoA ligase (isovalerate transport via vectoral Co-A coupling) | ATP [cytosol] + CoA [cytosol] + H+ [periplasm] + 3-Methylbutanoic acid [periplasm] -> AMP [cytosol] + H+ [cytosol] + Diphosphate [cytosol] + Isovaleryl-CoA [cytosol] | several | - | - | -
Iron (II) transport via ABC system (GTP) (periplasm) | GTP [cytosol] + H2O [cytosol] + Fe2+ [periplasm] -> Fe2+ [cytosol] + GDP [cytosol] + H+ [cytosol] + Phosphate [cytosol] | several | - | era [WP_015864531_1] | -
Iron (III) transport via ABC system (GTP) (periplasm) | GTP [cytosol] + H2O [cytosol] + Fe3+ [periplasm] -> Fe3+ [cytosol] + GDP [cytosol] + H+ [cytosol] + Phosphate [cytosol] | several | - | era [WP_015864531_1] | -
D-fructose transport via PEP:Pyr PTS (periplasm) | Phosphoenolpyruvate [cytosol] + D-Fructose [periplasm] -> D-Fructose 1-phosphate [cytosol] + Pyruvate [cytosol] | several | - | - | -
Fumarate transport via proton symport (2 H) (periplasm) | Fumarate [periplasm] + 2 H+ [periplasm] -> Fumarate [cytosol] + 2 H+ [cytosol] | several | - | WP_062756325.1 | -
D-galacturonate transport via proton symport, reversible (periplasm) | D-Galacturonate [periplasm] + H+ [periplasm] <-> D-Galacturonate [cytosol] + H+ [cytosol] | several | - | JTI59_RS10420 [WP_062677695_1] | -
D-gluconate transport via proton symport, reversible (periplasm) | D-Gluconate [periplasm] + H+ [periplasm] <-> D-Gluconate [cytosol] + H+ [cytosol] | several | - | JTI59_RS12305 [WP_062754273_1] or JTI59_RS02635 [WP_062754517_1] | -
D-glucuronate transport via proton symport, reversible (periplasm) | D-Glucuronate [periplasm] + H+ [periplasm] <-> D-Glucuronate [cytosol] + H+ [cytosol] | several | - | JTI59_RS10420 [WP_062677695_1] | -
L-glutamate transport via proton symport, reversible (periplasm) | L-Glutamate [periplasm] + H+ [periplasm] <-> L-Glutamate [cytosol] + H+ [cytosol] | several | - | gltP [WP_062752980_1] | -
Glycerol transport via channel (periplasm) | Glycerol [cytosol] <-> Glycerol [periplasm] | several | - | none (spontaneous) | -
Guanine transport via diffusion (periplasm) | Guanine [periplasm] <-> Guanine [cytosol] | several | - | - | -
H2O transport via diffusion (periplasm) | H2O [periplasm] <-> H2O [cytosol] | several | - | none (spontaneous) | -
Hydrogen transport diffusion (periplasm) | H2 [periplasm] <-> H2 [cytosol] | several | - | none (spontaneous) | -
Hexanoate transport via proton symport, reversible (periplasm) | H+ [periplasm] + Hexanoate (n-C6:0) [periplasm] <-> H+ [cytosol] + Hexanoate (n-C6:0) [cytosol] | several | - | - | -
Hypoxanthine transport (periplasm) | Hypoxanthine [periplasm] <-> Hypoxanthine [cytosol] | several | - | - | -
L-isoleucine transport via ABC system (periplasm) | ATP [cytosol] + H2O [cytosol] + L-Isoleucine [periplasm] -> ADP [cytosol] + H+ [cytosol] + L-Isoleucine [cytosol] + Phosphate [cytosol] | several | - | JTI59_RS09515 [WP_062677969_1] and JTI59_RS09505 [WP_062677971_1] and JTI59_RS09500 [WP_062677972_1] and JTI59_RS09495 [WP_062755163_1] and WP_062755165.1 | -
L-alanyl-L-glutamate transport in via proton symport (periplasm) | L-alanine-L-glutamate [periplasm] + H+ [periplasm] -> L-alanine-L-glutamate [cytosol] + H+ [cytosol] | several | - | WP_062756031.1 | -
L-leucine transport via ABC system (periplasm) | ATP [cytosol] + H2O [cytosol] + L-Leucine [periplasm] -> ADP [cytosol] + H+ [cytosol] + L-Leucine [cytosol] + Phosphate [cytosol] | several | - | JTI59_RS09515 [WP_062677969_1] and JTI59_RS09505 [WP_062677971_1] and JTI59_RS09500 [WP_062677972_1] and JTI59_RS09495 [WP_062755163_1] and WP_062755165.1 | -
L-lysine transport in via proton symport (periplasm) | H+ [periplasm] + L-Lysine [periplasm] -> H+ [cytosol] + L-Lysine [cytosol] | several | - | JTI59_RS09870 [WP_062756037_1] | -
Malate transport via proton symport (2 H) (periplasm) | 2 H+ [periplasm] + L-Malate [periplasm] -> 2 H+ [cytosol] + L-Malate [cytosol] | several | - | WP_062756325.1 | -
Methanol reversible transport via diffusion (periplasm) | Methanol [periplasm] <-> Methanol [cytosol] | several | - | none (spontaneous) | -
Methanesulfonate transport via ABC system (periplasm) | ATP [cytosol] + H2O [cytosol] + Methanesulfonate [periplasm] -> ADP [cytosol] + H+ [cytosol] + Methanesulfonate [cytosol] + Phosphate [cytosol] | several | - | WP_062755328.1 and JTI59_RS12660 [WP_062755329_1] and WP_062755331.1 | -
Orotate transport via proton symport (2 H) (periplasm) | 2 H+ [periplasm] + Orotate [periplasm] -> 2 H+ [cytosol] + Orotate [cytosol] | several | - | WP_062756325.1 | -
Oxalate:Formate antiporter (periplasm) | Formate [cytosol] + Oxalate [periplasm] <-> Oxalate [cytosol] + Formate [periplasm] | several | - | - | -
Phosphatidate transport via ABC system (n-C12:0, periplasm) | ATP [cytosol] + H2O [cytosol] + 1,2-didodecanoyl-sn-glycerol 3-phosphate [cytosol] -> ADP [cytosol] + H+ [cytosol] + Phosphate [cytosol] + 1,2-didodecanoyl-sn-glycerol 3-phosphate [periplasm] | several | - | WP_062754704.1 or WP_062755924.1 or JTI59_RS00115 [WP_082805429_1] | -
Phosphatidate transport via ABC system (n-C14:0, periplasm) | ATP [cytosol] + H2O [cytosol] + 1,2-ditetradecanoyl-sn-glycerol 3-phosphate [cytosol] -> ADP [cytosol] + H+ [cytosol] + Phosphate [cytosol] + 1,2-ditetradecanoyl-sn-glycerol 3-phosphate [periplasm] | several | - | WP_062754704.1 or WP_062755924.1 or JTI59_RS00115 [WP_082805429_1] | -
Phosphatidate transport via ABC system (n-C14:1, periplasm) | ATP [cytosol] + H2O [cytosol] + 1,2-ditetradec-7-enoyl-sn-glycerol 3-phosphate [cytosol] -> ADP [cytosol] + H+ [cytosol] + Phosphate [cytosol] + 1,2-ditetradec-7-enoyl-sn-glycerol 3-phosphate [periplasm] | several | - | WP_062754704.1 or WP_062755924.1 or JTI59_RS00115 [WP_082805429_1] | -
Phosphatidate transport via ABC system (n-C16:0, periplasm) | ATP [cytosol] + H2O [cytosol] + 1,2-dihexadecanoyl-sn-glycerol 3-phosphate [cytosol] -> ADP [cytosol] + H+ [cytosol] + Phosphate [cytosol] + 1,2-dihexadecanoyl-sn-glycerol 3-phosphate [periplasm] | several | - | WP_062754704.1 or WP_062755924.1 or JTI59_RS00115 [WP_082805429_1] | -
Phosphatidate transport via ABC system (n-C16:1, periplasm) | ATP [cytosol] + H2O [cytosol] + 1,2-dihexadec-9-enoyl-sn-glycerol 3-phosphate [cytosol] -> ADP [cytosol] + H+ [cytosol] + Phosphate [cytosol] + 1,2-dihexadec-9-enoyl-sn-glycerol 3-phosphate [periplasm] | several | - | WP_062754704.1 or WP_062755924.1 or JTI59_RS00115 [WP_082805429_1] | -
Phosphatidate transport via ABC system (n-C18:0, periplasm) | ATP [cytosol] + H2O [cytosol] + 1,2-dioctadecanoyl-sn-glycerol 3-phosphate [cytosol] -> ADP [cytosol] + H+ [cytosol] + Phosphate [cytosol] + 1,2-dioctadecanoyl-sn-glycerol 3-phosphate [periplasm] | several | - | WP_062754704.1 or WP_062755924.1 or JTI59_RS00115 [WP_082805429_1] | -
Phosphatidate transport via ABC system (n-C18:1, periplasm) | ATP [cytosol] + H2O [cytosol] + 1,2-dioctadec-11-enoyl-sn-glycerol 3-phosphate [cytosol] -> ADP [cytosol] + H+ [cytosol] + Phosphate [cytosol] + 1,2-dioctadec-11-enoyl-sn-glycerol 3-phosphate [periplasm] | several | - | WP_062754704.1 or WP_062755924.1 or JTI59_RS00115 [WP_082805429_1] | -
Phenylacetic acid transport via sodium symport MSF | Sodium [periplasm] + Phenylacetic acid [periplasm] <-> Sodium [cytosol] + Phenylacetic acid [cytosol] | several | - | - | -
Phosphatidylethanolamine transport via ABC system (n-C12:0, periplasm) | ATP [cytosol] + H2O [cytosol] + Phosphatidylethanolamine (didodecanoyl, n-C12:0) [cytosol] -> ADP [cytosol] + H+ [cytosol] + Phosphate [cytosol] + Phosphatidylethanolamine (didodecanoyl, n-C12:0) [periplasm] | several | - | WP_062754704.1 or WP_062755924.1 or WP_082805425.1 or JTI59_RS00115 [WP_082805429_1] | -
Phosphatidylethanolamine transport via ABC system (n-C14:0, periplasm) | ATP [cytosol] + H2O [cytosol] + Phosphatidylethanolamine (ditetradecanoyl, n-C14:0) [cytosol] -> ADP [cytosol] + H+ [cytosol] + Phosphate [cytosol] + Phosphatidylethanolamine (ditetradecanoyl, n-C14:0) [periplasm] | several | - | WP_062754704.1 or WP_062755924.1 or JTI59_RS00115 [WP_082805429_1] | -
Phosphatidylethanolamine transport via ABC system (n-C14:1, periplasm) | ATP [cytosol] + H2O [cytosol] + Phosphatidylethanolamine (ditetradec-7-enoyl, n-C14:1) [cytosol] -> ADP [cytosol] + H+ [cytosol] + Phosphate [cytosol] + Phosphatidylethanolamine (ditetradec-7-enoyl, n-C14:1) [periplasm] | several | - | WP_062754704.1 or WP_062755924.1 or JTI59_RS00115 [WP_082805429_1] | -
Phosphatidylethanolamine transport via ABC system (n-C16:0, periplasm) | ATP [cytosol] + H2O [cytosol] + Phosphatidylethanolamine (dihexadecanoyl, n-C16:0) [cytosol] -> ADP [cytosol] + H+ [cytosol] + Phosphate [cytosol] + Phosphatidylethanolamine (dihexadecanoyl, n-C16:0) [periplasm] | several | - | WP_062754704.1 or WP_062755924.1 or WP_082805425.1 or JTI59_RS00115 [WP_082805429_1] | -
Phosphatidylethanolamine transport via ABC system (n-C18:0, periplasm) | ATP [cytosol] + H2O [cytosol] + Phosphatidylethanolamine (dioctadecanoyl, n-C18:0) [cytosol] -> ADP [cytosol] + H+ [cytosol] + Phosphate [cytosol] + Phosphatidylethanolamine (dioctadecanoyl, n-C18:0) [periplasm] | several | - | WP_062754704.1 or WP_062755924.1 or WP_082805425.1 or JTI59_RS00115 [WP_082805429_1] | -
Phosphatidylethanolamine transport via ABC system (n-C18:1, periplasm) | ATP [cytosol] + H2O [cytosol] + Phosphatidylethanolamine (dioctadec-11-enoyl, n-C18:1) [cytosol] -> ADP [cytosol] + H+ [cytosol] + Phosphate [cytosol] + Phosphatidylethanolamine (dioctadec-11-enoyl, n-C18:1) [periplasm] | several | - | WP_062754704.1 or WP_062755924.1 or WP_082805425.1 or JTI59_RS00115 [WP_082805429_1] | -
Phosphatidylglycerol transport via ABC system (n-C12:0, periplasm) | ATP [cytosol] + H2O [cytosol] + Phosphatidylglycerol (didodecanoyl, n-C12:0) [cytosol] -> ADP [cytosol] + H+ [cytosol] + Phosphate [cytosol] + Phosphatidylglycerol (didodecanoyl, n-C12:0) [periplasm] | several | - | WP_062754704.1 or WP_062755924.1 or JTI59_RS00115 [WP_082805429_1] | -
Phosphatidylglycerol transport via ABC system (n-C14:0, periplasm) | ATP [cytosol] + H2O [cytosol] + Phosphatidylglycerol (ditetradecanoyl, n-C14:0) [cytosol] -> ADP [cytosol] + H+ [cytosol] + Phosphate [cytosol] + Phosphatidylglycerol (ditetradecanoyl, n-C14:0) [periplasm] | several | - | WP_062754704.1 or WP_062755924.1 or JTI59_RS00115 [WP_082805429_1] | -
Phosphatidylglycerol transport via ABC system (n-C14:1, periplasm) | ATP [cytosol] + H2O [cytosol] + Phosphatidylglycerol (ditetradec-7-enoyl, n-C14:1) [cytosol] -> ADP [cytosol] + H+ [cytosol] + Phosphate [cytosol] + Phosphatidylglycerol (ditetradec-7-enoyl, n-C14:1) [periplasm] | several | - | WP_062754704.1 or WP_062755924.1 or JTI59_RS00115 [WP_082805429_1] | -
Phosphatidylglycerol transport via ABC system (n-C16:0, periplasm) | ATP [cytosol] + H2O [cytosol] + Phosphatidylglycerol (dihexadecanoyl, n-C16:0) [cytosol] -> ADP [cytosol] + H+ [cytosol] + Phosphate [cytosol] + Phosphatidylglycerol (dihexadecanoyl, n-C16:0) [periplasm] | several | - | WP_062754704.1 or WP_062755924.1 or JTI59_RS00115 [WP_082805429_1] | -
Phosphatidylglycerol transport via ABC system (n-C16:1, periplasm) | ATP [cytosol] + H2O [cytosol] + Phosphatidylglycerol (dihexadec-9-enoyl, n-C16:1) [cytosol] -> ADP [cytosol] + H+ [cytosol] + Phosphate [cytosol] + Phosphatidylglycerol (dihexadec-9-enoyl, n-C16:1) [periplasm] | several | - | WP_062754704.1 or WP_062755924.1 or JTI59_RS00115 [WP_082805429_1] | -
Phosphatidylglycerol transport via ABC system (n-C18:0, periplasm) | ATP [cytosol] + H2O [cytosol] + Phosphatidylglycerol (dioctadecanoyl, n-C18:0) [cytosol] -> ADP [cytosol] + H+ [cytosol] + Phosphate [cytosol] + Phosphatidylglycerol (dioctadecanoyl, n-C18:0) [periplasm] | several | - | WP_062754704.1 or WP_062755924.1 or JTI59_RS00115 [WP_082805429_1] | -
Phosphatidylglycerol transport via ABC system (n-C18:1, periplasm) | ATP [cytosol] + H2O [cytosol] + Phosphatidylglycerol (dioctadec-11-enoyl, n-C18:1) [cytosol] -> ADP [cytosol] + H+ [cytosol] + Phosphate [cytosol] + Phosphatidylglycerol (dioctadec-11-enoyl, n-C18:1) [periplasm] | several | - | WP_062754704.1 or WP_062755924.1 or JTI59_RS00115 [WP_082805429_1] | -
Protoheme transport via ABC system (periplasm) | ATP [cytosol] + H2O [cytosol] + Protoheme [cytosol] -> ADP [cytosol] + H+ [cytosol] + Phosphate [cytosol] + Protoheme [periplasm] | several | 3.6.3.41 | secDF [WP_062753018_1] and yajC [WP_062753024_1] and tgt [WP_062753026_1] | -
H+/Propionate symporter (periplasm) | H+ [periplasm] + Propionate (n-C3:0) [periplasm] -> H+ [cytosol] + Propionate (n-C3:0) [cytosol] | several | - | - | -
L-proline reversible transport via proton symport (periplasm) | H+ [periplasm] + L-Proline [periplasm] <-> H+ [cytosol] + L-Proline [cytosol] | several | - | WP_062754360.1 | -
Putrescine transport via ABC system (periplasm) | ATP [cytosol] + H2O [cytosol] + Putrescine [periplasm] -> ADP [cytosol] + H+ [cytosol] + Phosphate [cytosol] + Putrescine [cytosol] | several | 3.6.3.31 | WP_062754603.1 | -
D-ribose transport via ABC system (periplasm) | ATP [cytosol] + H2O [cytosol] + D-Ribose [periplasm] -> ADP [cytosol] + H+ [cytosol] + Phosphate [cytosol] + D-Ribose [cytosol] | several | 3.6.3.17 | JTI59_RS15285 [WP_012749520_1] | -
Shikimate transport in via proton symport (periplasm) | H+ [periplasm] + Shikimate [periplasm] -> H+ [cytosol] + Shikimate [cytosol] | several | - | WP_062753702.1 | -
Taurine transport via ABC system (periplasm) | ATP [cytosol] + H2O [cytosol] + Taurine [periplasm] -> ADP [cytosol] + H+ [cytosol] + Phosphate [cytosol] + Taurine [cytosol] | several | 3.6.3.36 | WP_062755328.1 and JTI59_RS12660 [WP_062755329_1] and WP_062755331.1 | -
Thymidine transport in via proton symport (periplasm) | H+ [periplasm] + Thymidine [periplasm] <-> H+ [cytosol] + Thymidine [cytosol] | several | - | - | -
Toluene transport via diffusion | Toluene [periplasm] <-> Toluene [cytosol] | several | - | - | -
L-tyrosine reversible transport via proton symport (periplasm) | H+ [periplasm] + L-Tyrosine [periplasm] <-> H+ [cytosol] + L-Tyrosine [cytosol] | several | - | JTI59_RS16545 [WP_062753958_1] | -
UHBZ1t LPAREN pp RPAREN | H+ [periplasm] + 4-Hydroxybenzoate [periplasm] <-> 4-Hydroxybenzoate [cytosol] + H+ [cytosol] | several | - | - | -
Uridine transport in via proton symport (periplasm) | H+ [periplasm] + Uridine [periplasm] <-> H+ [cytosol] + Uridine [cytosol] | several | - | - | -
L-valine transport via ABC system (periplasm) | ATP [cytosol] + H2O [cytosol] + L-Valine [periplasm] -> ADP [cytosol] + H+ [cytosol] + Phosphate [cytosol] + L-Valine [cytosol] | several | - | JTI59_RS09515 [WP_062677969_1] and JTI59_RS09505 [WP_062677971_1] and JTI59_RS09500 [WP_062677972_1] and JTI59_RS09495 [WP_062755163_1] and WP_062755165.1 | -
Glutathione export via ABC system (cytoplasm to periplasm) | ATP [cytosol] + Reduced glutathione [cytosol] + H2O [cytosol] -> ADP [cytosol] + H+ [cytosol] + Phosphate [cytosol] + Reduced glutathione [periplasm] | several | - | WP_062753267.1 or (WP_062754081.1 and WP_062754084.1) | -
Reduced glutathione via ABC system (periplasm) | ATP [cytosol] + H2O [cytosol] + Reduced glutathione [periplasm] -> ADP [cytosol] + Reduced glutathione [cytosol] + H+ [cytosol] + Phosphate [cytosol] | several | - | - | -
Succinate transport via proton symport (2 H) (periplasm) | 2 H+ [periplasm] + Succinate [periplasm] -> 2 H+ [cytosol] + Succinate [cytosol] | several | - | WP_062756325.1 | -
Succinate transport out via proton antiport (periplasm) | Succinate [cytosol] + H+ [periplasm] -> H+ [cytosol] + Succinate [periplasm] | several | - | - | -

Genes: JTI59_RS13745, WP_062755216.1, WP_062756325.1, gltP, WP_062755205.1, WP_062754081.1, WP_062754084.1, WP_062754360.1, WP_062752678.1, era, JTI59_RS10420, JTI59_RS12305, JTI59_RS02635, WP_062753267.1, JTI59_RS09515, JTI59_RS09505, JTI59_RS09500, JTI59_RS09495, WP_062755165.1, WP_062756031.1, JTI59_RS09870, WP_062755328.1, JTI59_RS12660, WP_062755331.1, WP_062754704.1, WP_062755924.1, JTI59_RS00115, WP_082805425.1, secDF, yajC, tgt, WP_062754603.1, JTI59_RS15285, WP_062753702.1, JTI59_RS16545

Subsystem: Transport, Inner Membrane